# PITPNM1
Organism: Homo sapiens
Evidence: text mining, prediction, high-throughput screens or automatic expansion of pathway diagrams; not curated as such by hand
Identifier: O00562
Protein name: Membrane-associated phosphatidylinositol transfer protein 1

Text-mined or predicted regulation:
- GSK3B (Glycogen synthase kinase-3 beta) acts on PITPNM1 [NetworKIN; PMID 17570479]
- MAPK14 (Mitogen-activated protein kinase 14) acts on PITPNM1 [NetworKIN; PMID 17570479]
- Transcription factors without a cited paper, each regulates transcription of PITPNM1: CEBPA, EGR1, ESR1, ETS1, HNF4A, STAT1, TFAP2C [PAZAR, DoRothEA confidence D]; CTCF [HOCOMOCO, JASPAR, PAZAR, DoRothEA confidence C]; HMGN3, MBD2 [ReMap, DoRothEA confidence D]; SREBF2 [ARACNe-GTEx, ReMap, DoRothEA confidence C]
- Phosphorylation at Thr287 by MAPK1 [PhosphoNetworks]
- Phosphorylation at Ser300 by MAPK1 [PhosphoNetworks]
- Phosphorylation at Ser382 by MAPK14 [KEA; PMID 17570479]
- Phosphorylation at Ser600 by MAPK1 [PhosphoNetworks]
- Phosphorylation at Ser621 by GSK3B [KEA; PMID 17570479]
- Phosphorylation at Ser638 by MAPK1 [PhosphoNetworks]
- Phosphorylation at Ser896 by MAPK1 [PhosphoNetworks]